Organism: Cephalopterus ornatus. Proteins placed by automatic annotation (unreviewed entries).

Member: phosphoenolpyruvate carboxykinase (GTP) (EC 4.1.1.32). Genes: Pck1 (CEPORN_R00294, A0A7K5UJ43)
  oxaloacetate + GTP = phosphoenolpyruvate + GDP + CO2 [RHEA:10388]
  L-seryl-[protein] + GTP = O-phospho-L-seryl-[protein] + GDP + H(+) [RHEA:64020]
Member: fructose-bisphosphatase (EC 3.1.3.11). Genes: Fbp2 (CEPORN_R12720, A0A7K5TXL8), Fbp1 (CEPORN_R12719, A0A7K5TZK2)
  beta-D-fructose 1,6-bisphosphate + H2O = beta-D-fructose 6-phosphate + phosphate [RHEA:11064]
Member: glucose-6-phosphatase (EC 3.1.3.9). Genes: G6pc (CEPORN_R01645, A0A7K5TRB6), G6pc2 (CEPORN_R11982, A0A7K5TTV4)
  D-glucose 6-phosphate + H2O = D-glucose + phosphate [RHEA:16689]
Member: triose-phosphate isomerase (EC 5.3.1.1); methylglyoxal synthase (EC 4.2.3.3). Genes: Tpi1 (CEPORN_R13949, A0A7K5URH8)
  D-glyceraldehyde 3-phosphate = dihydroxyacetone phosphate [RHEA:18585]
  dihydroxyacetone phosphate = methylglyoxal + phosphate [RHEA:17937]

Pathway: gluconeogenesis (carbohydrate biosynthesis) in Cephalopterus ornatus.
